Pathway: Insulin resistance - Artibeus jamaicensis (Jamaican fruit-eating bat)
KEGG pathway ajm04931
Organism: Artibeus jamaicensis (Jamaican fruit-eating bat) (Eukaryotes > Animals > Mammals > Chiroptera)
Genes are placed on KEGG's reference pathway by orthology. The organism may not use every step.
Class: Human Diseases > Endocrine and metabolic disease

Interactions and regulation (reference wiring, genes placed by orthology)
Key: -> activation, -| inhibition, => induced expression, =| repressed expression, --- binding, -+- dissociation, ..> indirect effect, -/- lost interaction, ... state change.
PTPN1/PTPN11/PTPRF -| INSR
PTPN1/PTPN11/PTPRF -| IRS1 (dephosphorylation)
INSR -> IRS1 (phosphorylation)
IRS1 -> PIK3CA group (PIK3CA, PIK3CB, PIK3CD, PIK3R2, PIK3R3, PIK3R1)
PIK3CA group -> PRKCZ
INS -> RPS6KA2 group (RPS6KA2, RPS6KA6, RPS6KA1, RPS6KA3) (indirect effect)
INS -> INSR
RPS6KA2 group -> PPP1CC group (PPP1CC, PPP1CA, PPP1CB, PPP1R3B, PPP1R3A, PPP1R3E, PPP1R3D, PPP1R3C) (phosphorylation)
PPP1CC group -> GYS2/GYS1 (dephosphorylation)
GYS2/GYS1 -> Starch
PRKCB -| INSR (phosphorylation)
MTOR -> RPS6KB2/RPS6KB1 (phosphorylation)
RPS6KB2/RPS6KB1 -| IRS1 (phosphorylation)
GSK3B -| GYS2/GYS1 (phosphorylation)
TRIB3/119047711 [TRIB3] -| AKT2/AKT3/AKT1
PRKAA1 group (PRKAA1, PRKAA2, PRKAB2, PRKAB1, PRKAG2, PRKAG1, PRKAG3, 119037106 [PRKAA], 119041684 [PRKAA], 119061097 [PRKAA]) -| ACACB (phosphorylation)
Malonyl-CoA -| CPT1B
N-Acylsphingosine -> PRKCQ/PRKCB/PRKCD; PTPA
PRKCQ/PRKCB/PRKCD -| IRS1 (phosphorylation)
PTPA -| AKT2/AKT3/AKT1 (dephosphorylation)
INS -> NR1H3/NR1H2; SREBF1 (indirect effect)
INSR -> IRS2 (phosphorylation)
IRS1 -> PIK3CA group
IRS2 -> PIK3CA group
NR1H3/NR1H2 -> SREBF1 (indirect effect)
SREBF1 => ACACB
PPP1CC group -| PYGM/PYGL (dephosphorylation, indirect effect)
PYGM/PYGL -> D-Glucose (indirect effect)
D-Fructose ..> PPARGC1B
D-Fructose -> MLX/MLXIPL/MLXIP (indirect effect)
PPARGC1B -> SREBF1; MLX/MLXIPL/MLXIP
MLX/MLXIPL/MLXIP => ACACB
D-Glucose ..> PTPA
PTPA -> MLX/MLXIPL/MLXIP (dephosphorylation)
PPARGC1A -> PPARA
PPARA -> TRIB3/119047711 [TRIB3]
FOXO1 => PCK2/PCK1/119047577 [pckA]; G6PC3/G6PC2/G6PC1
G6PC3/G6PC2/G6PC1 -> D-Glucose (indirect effect)
PCK2/PCK1/119047577 [pckA] -> D-Glucose (indirect effect)
Malonyl-CoA -| CPT1A
Diacylglycerol -> PRKCE; IKBKB
PRKCE -> MAPK9/MAPK8/MAPK10
PRKCE -| INSR (phosphorylation)
MAPK9/MAPK8/MAPK10 -| IRS2 (phosphorylation)
INSR -> OGT (phosphorylation)
IRS1 -> PIK3CA group (phosphorylation)
PIK3CA group -> Phosphatidylinositol-3,4,5-trisphosphate
Phosphatidylinositol-3,4,5-trisphosphate -> PDPK1
PDPK1 -> AKT2/AKT3/AKT1 (phosphorylation)
AKT2/AKT3/AKT1 -> NOS3 (phosphorylation)
AKT2/AKT3/AKT1 -| GSK3B; FOXO1 (phosphorylation)
NOS3 -> Nitric oxide
GYS2/GYS1 glycosylates OGT
GYS2/GYS1 -> (Gal)3 (GlcNAc)4 (Man)3
OGT -| IRS1; PIK3CA group; PDPK1; AKT2/AKT3/AKT1 (glycosylation)
OGT glycosylates NOS3, GSK3B, NR1H3/NR1H2 and MLX/MLXIPL/MLXIP
PTEN -| Phosphatidylinositol-3,4,5-trisphosphate (dephosphorylation)
OGA -| OGT (indirect effect)
IL6 -> STAT3 (indirect effect)
STAT3 => SOCS3
SOCS3 -| IRS1 (indirect effect)
Nitric oxide -| IRS1
TNF -> TNFRSF1A
TNFRSF1A -> MAPK9/MAPK8/MAPK10; IKBKB (indirect effect)
IKBKB phosphorylates NFKBIA
IKBKB -| IRS1 (phosphorylation)
NFKBIA -+- NFKB1/RELA
NFKB1/RELA -> NOS3 (indirect effect)
NFKB1/RELA => IL6; TNF
NOS3 -> Nitric oxide (indirect effect)
MAPK9/MAPK8/MAPK10 -| IRS1 (phosphorylation)
SOCS3 ..> SREBF1
SOCS3 -| IRS1; IRS2
SREBF1 -| IRS2 (indirect effect)
IKBKB -| IRS2 (phosphorylation)
OGT glycosylates CRTC2 and FOXO1
CRTC2 -> CREB1 group (CREB1, CREB3, CREB3L4, CREB3L3, CREB3L1, CREB3L2, CREB5)
CREB1 group -> PPARGC1A (indirect effect)
PPARGC1A -> OGT

Genes
PYGM (119050292): glycogen phosphorylase, muscle form [K00688; EC 2.4.1.1]
PYGL (119057055): glycogen phosphorylase, liver form isoform X1 [K00688; EC 2.4.1.1]
GYS2 (119042788): glycogen [starch] synthase, liver [K00693; EC 2.4.1.11]
GYS1 (119046025): glycogen [starch] synthase, muscle [K00693; EC 2.4.1.11]
GFPT1 (119035794): glutamine--fructose-6-phosphate aminotransferase [isomerizing] 1 [K00820; EC 2.6.1.16]
GFPT2 (119042622): glutamine--fructose-6-phosphate aminotransferase [isomerizing] 2 [K00820; EC 2.6.1.16]
PIK3CA (119043036): phosphatidylinositol 4,5-bisphosphate 3-kinase catalytic subunit alpha isoform [K00922; EC 2.7.1.153]
PIK3CB (119044861): phosphatidylinositol 4,5-bisphosphate 3-kinase catalytic subunit beta isoform isoform X1 [K00922; EC 2.7.1.153]
PIK3CD (119064089): phosphatidylinositol 4,5-bisphosphate 3-kinase catalytic subunit delta isoform isoform X1 [K00922; EC 2.7.1.153]
G6PC3 (119041793): glucose-6-phosphatase 3 isoform X1 [K01084; EC 3.1.3.9]
G6PC2 (119045845): glucose-6-phosphatase 2 [K01084; EC 3.1.3.9]
G6PC1 (119051804): glucose-6-phosphatase catalytic subunit 1 [K01084; EC 3.1.3.9]
PTEN (119057730): phosphatidylinositol 3,4,5-trisphosphate 3-phosphatase and dual-specificity protein phosphatase PTEN [K01110; EC 3.1.3.16, 3.1.3.48, 3.1.3.67]
PCK2 (119037276): phosphoenolpyruvate carboxykinase [GTP], mitochondrial isoform X2 [K01596; EC 4.1.1.32]
PCK1 (119040627): phosphoenolpyruvate carboxykinase, cytosolic [GTP] [K01596; EC 4.1.1.32]
119047577: phosphoenolpyruvate carboxykinase [GTP], mitochondrial-like [K01596; EC 4.1.1.32]
ACACB (119057414): acetyl-CoA carboxylase 2 isoform X1 [K01946; EC 6.4.1.2, 6.3.4.14, 2.1.3.15]
NFKB1 (119057921): nuclear factor NF-kappa-B p105 subunit isoform X1 [K02580]
PIK3R2 (119046830): phosphatidylinositol 3-kinase regulatory subunit beta [K02649]
PIK3R3 (119052227): phosphatidylinositol 3-kinase regulatory subunit gamma isoform X1 [K02649]
PIK3R1 (119053288): phosphatidylinositol 3-kinase regulatory subunit alpha isoform X1 [K02649]
GSK3B (119059198): glycogen synthase kinase-3 beta isoform X1 [K03083; EC 2.7.11.26]
TNF (119053704): tumor necrosis factor isoform X1 [K03156]
TNFRSF1A (119060225): tumor necrosis factor receptor superfamily member 1A isoform X1 [K03158]
RPS6KA2 (119034924): ribosomal protein S6 kinase alpha-2 [K04373; EC 2.7.11.1]
RPS6KA6 (119035409): ribosomal protein S6 kinase alpha-6 isoform X1 [K04373; EC 2.7.11.1]
RPS6KA1 (119042193): ribosomal protein S6 kinase alpha-1 isoform X1 [K04373; EC 2.7.11.1]
RPS6KA3 (119058300): ribosomal protein S6 kinase alpha-3 isoform X1 [K04373; EC 2.7.11.1]
MAPK9 (119042614): mitogen-activated protein kinase 9 isoform X1 [K04440; EC 2.7.11.24]
MAPK8 (119046845): mitogen-activated protein kinase 8 isoform X1 [K04440; EC 2.7.11.24]
MAPK10 (119062834): mitogen-activated protein kinase 10 isoform X2 [K04440; EC 2.7.11.24]
AKT2 (119040479): RAC-beta serine/threonine-protein kinase [K04456; EC 2.7.11.1]
AKT3 (119053408): RAC-gamma serine/threonine-protein kinase [K04456; EC 2.7.11.1]
AKT1 (119063115): RAC-alpha serine/threonine-protein kinase [K04456; EC 2.7.11.1]
INS (119057541): insulin [K04526]
INSR (119045329): insulin receptor isoform X1 [K04527; EC 2.7.10.1]
RPS6KB2 (119041842): ribosomal protein S6 kinase beta-2 [K04688; EC 2.7.11.1]
RPS6KB1 (119062679): ribosomal protein S6 kinase beta-1 isoform X1 [K04688; EC 2.7.11.1]
STAT3 (119052142): signal transducer and activator of transcription 3 isoform X1 [K04692]
SOCS3 (119058654): suppressor of cytokine signaling 3 [K04696]
NFKBIA (119062929): NF-kappa-B inhibitor alpha [K04734]
RELA (119050282): transcription factor p65 [K04735]
IL6 (119042560): interleukin-6 isoform X1 [K05405]
PTPRF (119052184): receptor-type tyrosine-protein phosphatase F isoform X1 [K05695; EC 3.1.3.48]
PTPN1 (119065325): tyrosine-protein phosphatase non-receptor type 1 isoform X1 [K05696; EC 3.1.3.48]
CREB1 (119064343): cyclic AMP-responsive element-binding protein 1 isoform X1 [K05870]
PRKCD (119041430): protein kinase C delta type [K06068; EC 2.7.11.13]
CD36 (119043130): CD36 antigen [K06259]
PPP1CC (119040451): serine/threonine-protein phosphatase PP1-gamma catalytic subunit [K06269; EC 3.1.3.16]
PPP1CA (119041883): serine/threonine-protein phosphatase PP1-alpha catalytic subunit [K06269; EC 3.1.3.16]
PPP1CB (119050357): serine/threonine-protein phosphatase PP1-beta catalytic subunit [K06269; EC 3.1.3.16]
PDPK1 (119041006): 3-phosphoinositide-dependent protein kinase 1 [K06276; EC 2.7.11.1]
IRS2 (119042698): insulin receptor substrate 2 isoform X1 [K07187]
PPP1R3B (119036810): protein phosphatase 1 regulatory subunit 3B isoform X1 [K07189]
PPP1R3A (119040893): protein phosphatase 1 regulatory subunit 3A isoform X1 [K07189]
PPP1R3E (119047956): protein phosphatase 1 regulatory subunit 3E [K07189]
PPP1R3D (119055335): protein phosphatase 1 regulatory subunit 3D [K07189]
PPP1R3C (119057758): protein phosphatase 1 regulatory subunit 3C [K07189]
SLC2A4 (119037164): solute carrier family 2, facilitated glucose transporter member 4 [K07191]
SREBF1 (119062281): sterol regulatory element-binding protein 1 isoform X1 [K07197]
119037106: CBL-interacting protein kinase 10-like [K07198; EC 2.7.11.31]
119041684: serine/threonine protein kinase OSK1-like [K07198; EC 2.7.11.31]
PRKAA1 (119044252): 5'-AMP-activated protein kinase catalytic subunit alpha-1 isoform X2 [K07198; EC 2.7.11.31]
PRKAA2 (119051651): 5'-AMP-activated protein kinase catalytic subunit alpha-2 [K07198; EC 2.7.11.31]
119061097: CBL-interacting protein kinase 14-like [K07198; EC 2.7.11.31]
PRKAB2 (119039770): 5'-AMP-activated protein kinase subunit beta-2 isoform X1 [K07199]
PRKAB1 (119057456): 5'-AMP-activated protein kinase subunit beta-1 [K07199]
PRKAG2 (119039259): 5'-AMP-activated protein kinase subunit gamma-2 isoform X1 [K07200]
PRKAG1 (119042297): 5'-AMP-activated protein kinase subunit gamma-1 isoform X1 [K07200]
PRKAG3 (119056888): LOW QUALITY PROTEIN: 5'-AMP-activated protein kinase subunit gamma-3 [K07200]
FOXO1 (119037489): forkhead box protein O1 [K07201]
PPARGC1A (119042545): peroxisome proliferator-activated receptor gamma coactivator 1-alpha isoform X1 [K07202]
MTOR (119064071): serine/threonine-protein kinase mTOR isoform X1 [K07203; EC 2.7.11.1]
IKBKB (119047140): inhibitor of nuclear factor kappa-B kinase subunit beta isoform X1 [K07209; EC 2.7.11.10]
PTPN11 (119040448): tyrosine-protein phosphatase non-receptor type 11 isoform X1 [K07293; EC 3.1.3.48]
PPARA (119060206): peroxisome proliferator-activated receptor alpha [K07294]
SLC2A1 (119052239): solute carrier family 2, facilitated glucose transporter member 1 [K07299]
SLC2A2 (119043438): solute carrier family 2, facilitated glucose transporter member 2 [K07593]
NR1H2 (119052024): liver X receptor beta [K08535]
NR1H3 (119064433): oxysterols receptor LXR-alpha isoform X1 [K08536]
SLC27A1 (119046809): long-chain fatty acid transport protein 1 [K08745; EC 6.2.1.-]
SLC27A4 (119053770): long-chain fatty acid transport protein 4 [K08745; EC 6.2.1.-]
SLC27A2 (119057634): long-chain fatty acid transport protein 2 [K08746; EC 6.2.1.-, 6.2.1.3]
SLC27A5 (119051596): long-chain fatty acid transport protein 5 [K08748; EC 6.2.1.7]
SLC27A6 (119043990): long-chain fatty acid transport protein 6 isoform X1 [K08749]
CPT1A (119041805): carnitine O-palmitoyltransferase 1, liver isoform [K08765; EC 2.3.1.21]
SLC27A3 (119061777): long-chain fatty acid transport protein 3 [K08772; EC 6.2.1.-]
CREB5 (119035286): cyclic AMP-responsive element-binding protein 5 isoform X2 [K09047]
CREB3 (119048742): cyclic AMP-responsive element-binding protein 3 isoform X1 [K09048]
CREB3L4 (119061780): cyclic AMP-responsive element-binding protein 3-like protein 4 isoform X1 [K09048]
CREB3L3 (119063765): cyclic AMP-responsive element-binding protein 3-like protein 3 isoform X1 [K09048]
CREB3L1 (119064485): cyclic AMP-responsive element-binding protein 3-like protein 1 isoform X1 [K09048]
CREB3L2 (119065205): cyclic AMP-responsive element-binding protein 3-like protein 2 [K09048]
MLX (119052065): MAX-like protein X [K09113]
MLXIPL (119056347): MAX-like protein X [K09113]
MLXIP (119060676): MAX-like protein X [K09113]
OGT (119035393): UDP-N-acetylglucosamine--peptide N-acetylglucosaminyltransferase 110 kDa subunit [K09667; EC 2.4.1.255]
AGT (119042933): angiotensinogen [K09821]
NOS3 (119039263): nitric oxide synthase, endothelial [K13242; EC 1.14.13.39]
OGA (119059637): protein O-GlcNAcase / histone acetyltransferase [K15719; EC 3.2.1.169, 2.3.1.48]
IRS1 (119044737): insulin receptor substrate 1 [K16172]
CRTC2 (119061758): CREB-regulated transcription coactivator 2 isoform X1 [K16333]
PTPA (119050418): serine/threonine-protein phosphatase 2A activator [K17605]
TBC1D4 (119055106): TBC1 domain family member 4 [K17902]
PPARGC1B (119061399): peroxisome proliferator-activated receptor gamma coactivator 1-beta [K17962]
PRKCE (119060907): protein kinase C epsilon type isoform X1 [K18050; EC 2.7.11.13]
PRKCQ (119056689): protein kinase C theta type isoform X1 [K18052; EC 2.7.11.13]
PRKCZ (119050546): protein kinase C zeta type isoform X2 [K18952; EC 2.7.11.13]
TRIB3 (119047709): tribbles homolog 3-like [K19518]
119047711: tribbles homolog 3-like [K19518]
CPT1B (119060553): carnitine O-palmitoyltransferase 1, muscle isoform [K19523; EC 2.3.1.21]
PRKCB (119043241): protein kinase C beta type isoform X1 [K19662; EC 2.7.11.13]
